Glycerophospholipid metabolism in Herbiconiux ginsengi

Class: Membrane lipid metabolism. Proteins placed by automatic annotation (unreviewed entries).

Member: glycerol-3-phosphate dehydrogenase [NAD(P)(+)] (EC 1.1.1.94); glycerol-3-phosphate dehydrogenase (NAD(+)) (EC 1.1.1.8). Genes: gpsA (SAMN05216554_3358, A0A1H3S6Y4)
  sn-glycerol 3-phosphate + NAD(+) = dihydroxyacetone phosphate + NADH + H(+) [RHEA:11092]
  sn-glycerol 3-phosphate + NADP(+) = dihydroxyacetone phosphate + NADPH + H(+) [RHEA:11096]
